Organism: Allium sativum
Source: MapMan bin assignment (PLAZA 5.0)

Genes assigned to this bin (1):
- Asa5G04376

MapMan bin: Protein homeostasis > ubiquitin-proteasome system > ubiquitin-fold protein conjugation > UFM conjugation > UFM-activating E1 protein
Identifier: 19.2.2.6.2
Parent bin: Protein homeostasis > ubiquitin-proteasome system > ubiquitin-fold protein conjugation > UFM conjugation
